Teichoic acid biosynthesis in Companilactobacillus versmoldensis DSM 14857 = KCTC 3814

Class: Cell wall biogenesis. Proteins placed by automatic annotation (unreviewed entries).

Member: N-acetylglucosaminyldiphosphoundecaprenol N-acetyl-beta-D-mannosaminyltransferase (EC 2.4.1.187). Genes: FC27_GL000779 (A0A0R1SHG7)
  UDP-N-acetyl-alpha-D-mannosamine + N-acetyl-alpha-D-glucosaminyl-di-trans,octa-cis-undecaprenyl diphosphate = N-acetyl-beta-D-mannosaminyl-(1->4)-N-acetyl-alpha-D-glucosaminyl di-trans,octa-cis-undecaprenyl diphosphate + UDP + H(+) [RHEA:16053]
